Pathway: RNA degradation - Francisella philomiragia GA01-2794
KEGG pathway fpz03018
Organism: Francisella philomiragia GA01-2794 (Prokaryotes > Bacteria > other Gammaproteobacteria > Francisella)
The steps and any description are KEGG's general ones. This genome's genes are matched to them by orthology.
Class: Genetic Information Processing > Folding, sorting and degradation

The correct processing, quality control and turnover of cellular RNA molecules are critical to many aspects in the expression of genetic information. In eukaryotes, two major pathways of mRNA decay exist and both pathways are initiated by poly(A) shortening of the mRNA. In the 5' to 3' pathway, this is followed by decapping which then permits the 5' to 3' exonucleolytic degradation of transcripts. In the 3' to 5' pathway, the exosome, a large multisubunit complex, plays a key role. The exosome exists in archaeal cells, too. In bacteria, endoribonuclease E, a key enzyme involved in RNA decay and processing, organizes a protein complex called degradosome. RNase E or R interacts with the phosphate-dependent exoribonuclease polynucleotide phosphorylase, DEAD-box helicases, and additional factors in the RNA-degrading complex.

Genes:
* LA55_1821: NUDIX domain protein [K08311; EC 3.6.1.-]
* LA55_1408: ribonuclease, Rne/Rng family domain protein [K08300; EC 3.1.26.12]
* eno (LA55_632): phosphopyruvate hydratase [K01689; EC 4.2.1.11]
* eno (LA55_1185): phosphopyruvate hydratase [K01689; EC 4.2.1.11]
* pnp (LA55_620): polyribonucleotide nucleotidyltransferase [K00962; EC 2.7.7.8]
* LA55_1002: DEAD/DEAH box helicase family protein [K11927; EC 5.6.2.7]
* rnr (LA55_1697): ribonuclease R [K12573; EC 3.1.13.1]
* LA55_899: hypothetical protein [K05592; EC 5.6.2.7]
* LA55_1396: DEAD/DEAH box helicase family protein [K05592; EC 5.6.2.7]
* rho (LA55_1620): transcription termination factor Rho [K03628]
* dnaK (LA55_1442): chaperone protein DnaK [K04043]
* groL (LA55_1781): chaperonin GroL [K04077; EC 5.6.1.7]
* hfq (LA55_770): RNA chaperone Hfq [K03666]
* ppk2 (LA55_1707): polyphosphate kinase 2 [K22468; EC 2.7.4.34]
